Spermine biosynthesis

Organism: Leersia perrieri
Source: Plant Reactome R-LPE-1119317; GO: spermine biosynthetic process (GO:0006597)

Inferred computationally, by protein orthology, from the curated rice pathway; names of forms and residue numbers follow that pathway's proteins.

Part of: Amine and polyamine biosynthesis

Steps in order:

Step 1: Adenosylmethionine decarboxylase
Reaction: AdoMet => CO2 + dc-AdoMet
Location: cytosol
Catalysed by: adenosylmethionine decarboxylase, adenosylmethionine decarboxylase activity (EC 4.1.1.50)
Where:
  AdoMet = S-adenosyl-L-methionine zwitterion
  dc-AdoMet = S-adenosylmethioninaminium
  adenosylmethionine decarboxylase = any of LPERR02G19340, LPERR04G14070
Followed by: step 2
Leads on, in another pathway, to: Spermidine synthase (in Spermidine biosynthesis)

Step 2: Spermine synthase
Reaction: dc-AdoMet + SPM => 5'-methylthioadenosine + SPN
Location: cytosol
Catalysed by: spermidine synthase, spermine synthase activity (EC 2.5.1.22)
Where:
  SPM = spermidine(3+)
  5'-methylthioadenosine = 5'-S-methyl-5'-thioadenosine
  SPN = spermine(4+)
  spermidine synthase = any of LPERR06G14020, LPERR07G09530

Participating genes (4): LPERR02G19340, LPERR04G14070, LPERR06G14020, LPERR07G09530